NAD(+) biosynthesis in Cicer arietinum

Class: Cofactor biosynthesis. Proteins placed by automatic annotation (unreviewed entries).

Sub-pathway: iminoaspartate from L-aspartate (oxidase route)
Step 1 of 1: L-aspartate oxidase (EC 1.4.3.16). Genes: LOC101500480 (A0A3Q7YD43)
  L-aspartate + O2 = iminosuccinate + H2O2 [RHEA:25876]

Sub-pathway: nicotinate D-ribonucleotide from nicotinate
Step 1 of 1: nicotinate phosphoribosyltransferase (EC 6.3.4.21). Genes: LOC101500792 (A0A1S2YSC5), LOC101489041 (A0A1S2YYF8)
  5-phospho-alpha-D-ribose 1-diphosphate + nicotinate + ATP + H2O = nicotinate beta-D-ribonucleotide + ADP + phosphate + diphosphate [RHEA:36163]

Sub-pathway: quinolinate from iminoaspartate
Step 1 of 1: quinolinate synthase (EC 2.5.1.72). Genes: LOC101501046 (A0A1S2Z6E5)
  iminosuccinate + dihydroxyacetone phosphate = quinolinate + phosphate + 2 H2O + H(+) [RHEA:25888]

Sub-pathway: nicotinate D-ribonucleotide from quinolinate
Step 1 of 1: nicotinate-nucleotide diphosphorylase (carboxylating) (EC 2.4.2.19). Genes: LOC101508454 (A0A1S2Y2G6)
  nicotinate beta-D-ribonucleotide + CO2 + diphosphate = quinolinate + 5-phospho-alpha-D-ribose 1-diphosphate + 2 H(+) [RHEA:12733]

Sub-pathway: deamido-NAD(+) from nicotinate D-ribonucleotide
Step 1 of 1: nicotinate-nucleotide adenylyltransferase (EC 2.7.7.18); nicotinamide-nucleotide adenylyltransferase (EC 2.7.7.1). Genes: LOC101514214 (A0A3Q7XTX5)
  nicotinate beta-D-ribonucleotide + ATP + H(+) = deamido-NAD(+) + diphosphate [RHEA:22860]
  beta-nicotinamide D-ribonucleotide + ATP + H(+) = diphosphate + NAD(+) [RHEA:21360]

Sub-pathway: NAD(+) from deamido-NAD(+) (L-Gln route)
Step 1 of 1: NAD(+) synthase (glutamine-hydrolyzing) (EC 6.3.5.1). Genes: LOC101513288 (A0A1S2YFK4)
  deamido-NAD(+) + L-glutamine + ATP + H2O = L-glutamate + AMP + diphosphate + NAD(+) + H(+) [RHEA:24384]
